AGORA2 Clostridium cellobioparum DSM 1351: Glutamate metabolism
Organism: Clostridium cellobioparum DSM 1351
7 reactions and 14 genes.

- D-Glutamate ⇌ L-glutamate in the cytosol. glutamate racemase (EC 5.1.1.3), encoded by g.240320.CDS.3438 or g.240320.CDS.32.
- 4-Aminobutanoate + 2-Oxoglutarate ⇌ L-glutamate + Succinic semialdehyde in the cytosol. 4-aminobutyrate transaminase (EC 2.6.1.19), encoded by g.240320.CDS.2823.
- ATP + L-glutamate + Ammonium → ADP + L-glutamine + H+ + phosphate in the cytosol. Glutamine Synthetase (EC 6.3.1.2), encoded by (g.240320.CDS.737 or g.240320.CDS.4229) or g.240320.CDS.278.
- L-glutamine + H2O → L-glutamate + Ammonium in the cytosol. glutaminase (EC 1.4.1.13, 1.4.7.1, 3.5.1.2, 3.5.1.38, 4.3.3.6, 6.3.4.2, 6.3.5.2, 6.3.5.4, 6.3.5.5), encoded by g.240320.CDS.5364.
- L-glutamate + H+ → 4-Aminobutanoate + CO2 in the cytosol. Glutamate Decarboxylase (EC 4.1.1.15), encoded by g.240320.CDS.1922 or g.240320.CDS.4000.
- L-glutamate + H2O + NADP+ ⇌ 2-Oxoglutarate + H+ + NADPH + Ammonium in the cytosol. glutamate dehydrogenase (NADP) (EC 1.4.1.4), encoded by g.240320.CDS.88.
- 2 L-glutamate + NADP+ ⇌ 2-Oxoglutarate + L-glutamine + H+ + NADPH in the cytosol. L-Glutamate:NADP+ oxidoreductase (transaminating) (EC 1.4.1.13), encoded by (g.240320.CDS.3174 or g.240320.CDS.3404 or g.240320.CDS.438) and g.240320.CDS.27.

Genes: g.240320.CDS.2823, g.240320.CDS.737, g.240320.CDS.4229, g.240320.CDS.278, g.240320.CDS.1922, g.240320.CDS.4000, g.240320.CDS.88, g.240320.CDS.5364, g.240320.CDS.3174, g.240320.CDS.3404, g.240320.CDS.438, g.240320.CDS.27, g.240320.CDS.3438, g.240320.CDS.32